AGORA2 Escherichia coli ERR2221112: CoA synthesis
Organism: Escherichia coli ERR2221112
11 reactions and 10 genes.

1. 3-methyl-2-oxobutanoate hydroxymethyltransferase (MOHMT), EC 2.1.2.11
   3-methyl-2-oxobutanoate + H2O + 5,10-Methylenetetrahydrofolate -> 2-Dehydropantoate + 5,6,7,8-Tetrahydrofolate  (cytosol)
   Genes: ERR2221112.contigs.RAST.CDS.3911

2. 2 dehydropantoate 2 reductase (DPRr), EC 1.1.1.169
   2-Dehydropantoate + H+ + NADPH <-> NADP+ + (R)-Pantoate  (cytosol)
   Genes: ERR2221112.contigs.RAST.CDS.4173 or ERR2221112.contigs.RAST.CDS.1823

3. pantothenate synthase (PANTS), EC 6.3.2.1
   beta-alanine + ATP + (R)-Pantoate -> AMP + H+ + (R)-Pantothenate + Diphosphate  (cytosol)
   Genes: ERR2221112.contigs.RAST.CDS.3910

4. Pantothenate Kinase (PNTK), EC 2.7.1.33
   ATP + (R)-Pantothenate -> D-4-Phosphopantothenate + ADP + H+  (cytosol)
   Genes: ERR2221112.contigs.RAST.CDS.24

5. Phosphopantothenate-Cysteine Ligase (PPNCL3), EC 6.3.2.-, 6.3.2.5
   D-4-Phosphopantothenate + ATP + L-cysteine -> N-((R)-4-Phosphopantothenoyl)-L-cysteine + AMP + H+ + Diphosphate  (cytosol)
   Genes: ERR2221112.contigs.RAST.CDS.803

6. Phosphopantothenoylcysteine Decarboxylase (PPCDC), EC 4.1.1.36
   N-((R)-4-Phosphopantothenoyl)-L-cysteine + H+ -> CO2 + Pantetheine 4-phosphate  (cytosol)
   Genes: ERR2221112.contigs.RAST.CDS.803 and ERR2221112.contigs.RAST.CDS.803

7. Phosphopantetheine Adenylyltransferase (Ec 2.7.7.3) (PTPAT)
   ATP + H+ + Pantetheine 4-phosphate -> Dephospho-CoA + Diphosphate  (cytosol)
   Genes: ERR2221112.contigs.RAST.CDS.798

8. Dephospho Coenzyme A Kinase (DPCOAK), EC 2.7.1.24
   ATP + Dephospho-CoA -> ADP + CoA + H+  (cytosol)
   Genes: ERR2221112.contigs.RAST.CDS.3880

9. (R)-4-Phosphopantothenate:L-Cysteine Ligase Ec:6.3.2.5 (r0671)
   D-4-Phosphopantothenate + CTP + L-cysteine -> N-((R)-4-Phosphopantothenoyl)-L-cysteine + CMP + H+ + Diphosphate  (cytosol)
   Genes: ERR2221112.contigs.RAST.CDS.803

10. acyl-carrier protein synthase (ACPS1), EC 2.7.8.7
   apoprotein + CoA -> acyl carrier protein + H+ + adenosine 3,5-bismonophosphate(4-)  (cytosol)
   Genes: ERR2221112.contigs.RAST.CDS.4956

11. [acyl-carrier-protein] phosphodiesterase (ACPpds), EC 3.1.4.14
   acyl carrier protein + H2O -> apoprotein + H+ + Pantetheine 4-phosphate  (cytosol)
   Genes: ERR2221112.contigs.RAST.CDS.1844